Organism: Litorivivens lipolytica. Proteins placed by automatic annotation (unreviewed entries).

Sub-pathway: glutathione from L-cysteine and L-glutamate
Step 1 of 2: glutamate--cysteine ligase (EC 6.3.2.2). Genes: gshA (FHR99_002744, A0A7W4Z7X6)
  L-cysteine + L-glutamate + ATP = gamma-L-glutamyl-L-cysteine + ADP + phosphate + H(+) [RHEA:13285]
Step 2 of 2: glutathione synthase (EC 6.3.2.3). Genes: gshB (FHR99_002683, A0A7W4Z6D5)
  gamma-L-glutamyl-L-cysteine + glycine + ATP = glutathione + ADP + phosphate + H(+) [RHEA:13557]

Pathway: glutathione biosynthesis (sulfur metabolism) in Litorivivens lipolytica.
